A KEGG organism pathway
Organism: Ammodytes marinus (lesser sand-eel)
Projected from a reference pathway through KEGG orthologs, so not all of it need apply to this organism.
Only part of this genome's gene assignments is listed here.

Reaction sequence 1 (genes listed for only part of it):
Step 1: Propanoyl-CoA <=> Propenoyl-CoA. Propanoyl-CoA + Oxygen <=> Propenoyl-CoA + Hydrogen peroxide (R12356, EC 1.3.3.6). Catalysed by acyl-CoA oxidase: acox1 (307251956), acox3 (307268964).
Step 2: Propenoyl-CoA <=> 3-Hydroxypropionyl-CoA. 3-Hydroxypropionyl-CoA <=> Propenoyl-CoA + H2O (R03045, EC 4.2.1.17). Catalysed by enoyl-CoA hydratase: echs1 (307258032); enoyl-CoA hydratase / 3-hydroxyacyl-CoA dehydrogenase / 3,2-trans-enoyl-CoA isomerase: ehhadh (307258483); enoyl-CoA hydratase / long-chain 3-hydroxyacyl-CoA dehydrogenase: hadhab (307262255).
Step 3: 3-Hydroxypropionyl-CoA => 3-Hydroxypropanoate. 3-Hydroxypropanoate + CoA <=> 3-Hydroxypropionyl-CoA + H2O (R03158, EC 3.1.2.4). Catalysed by 3-hydroxyisobutyryl-CoA hydrolase: hibch (307258209).
Step 4: 3-Hydroxypropanoate <=> 3-Oxopropanoate. Reaction R01608.
Step 5: 3-Oxopropanoate => Acetyl-CoA. Reaction R00705 or R00706.

Further reactions:
Propanoyl-CoA => (S)-Methylmalonyl-CoA. ATP + Propanoyl-CoA + HCO3- <=> ADP + Orthophosphate + (S)-Methylmalonyl-CoA (R01859, EC 6.4.1.3). Catalysed by propionyl-CoA carboxylase beta subunit: pccb (307261404).
(R)-Methylmalonyl-CoA <=> Succinyl-CoA (R00833, EC 5.4.99.2). Catalysed by methylmalonyl-CoA mutase: mmut (307266214).
Propanoyl-CoA <=> Propionyladenylate. Propionyladenylate + CoA <=> AMP + Propanoyl-CoA (R00926, EC 6.2.1.1, 6.2.1.17). Catalysed by acetyl-CoA synthetase: LOC307252789 (307252789), acss2l (307255203), acss1 (307266006); propionyl-CoA synthetase: acss3 (307268587).
Propionyladenylate <=> Propanoate. ATP + Propanoate <=> Diphosphate + Propionyladenylate (R01354, EC 6.2.1.1, 6.2.1.17). Catalysed by acetyl-CoA synthetase: LOC307252789, acss2l, acss1; propionyl-CoA synthetase: acss3.
Thiamin diphosphate + 2-Oxobutanoate => 2-(alpha-Hydroxypropyl)thiamine diphosphate. 2-Oxobutanoate + Thiamin diphosphate <=> 2-(alpha-Hydroxypropyl)thiamine diphosphate + CO2 (R10996, EC 1.2.4.4). Catalysed by 2-oxoisovalerate dehydrogenase E1 component subunit alpha: bckdha (307269673).
2-(alpha-Hydroxypropyl)thiamine diphosphate + Enzyme N6-(lipoyl)lysine <=> Enzyme N6-(S-propyldihydrolipoyl)lysine + Thiamin diphosphate (R10997, EC 1.2.4.4). Catalysed by 2-oxoisovalerate dehydrogenase E1 component subunit alpha: bckdha.
Enzyme N6-(dihydrolipoyl)lysine => Enzyme N6-(lipoyl)lysine. Enzyme N6-(dihydrolipoyl)lysine + NAD+ <=> Enzyme N6-(lipoyl)lysine + NADH + H+ (R07618, EC 1.8.1.4). Catalysed by dihydrolipoyl dehydrogenase: dld (307250756).
Acetyl-CoA => Malonyl-CoA. ATP + Acetyl-CoA + HCO3- <=> ADP + Orthophosphate + Malonyl-CoA (R00742, EC 6.4.1.2). Catalysed by acetyl-CoA carboxylase / biotin carboxylase 2: acacb (307265913).
Malonyl-CoA => Acetyl-CoA. Malonyl-CoA <=> Acetyl-CoA + CO2 (R00233, EC 4.1.1.9). Catalysed by malonyl-CoA decarboxylase: mlycd (307250198).
Succinate <=> Succinyl-CoA. GTP + Succinate + CoA <=> GDP + Orthophosphate + Succinyl-CoA (R00432, EC 6.2.1.4). Catalysed by succinyl-CoA synthetase alpha subunit: suclg1 (307251589); succinyl-CoA synthetase beta subunit: suclg2 (307249451), sucla2 (307258680).

Name of this pathway: Propanoate metabolism - Ammodytes marinus (lesser sand-eel)
KEGG pathway ammm00640
Class: Metabolism > Carbohydrate metabolism
